Organism: Rotaria magnacalcarata. Proteins placed by automatic annotation (unreviewed entries).

Other members. Genes: OVN521_LOCUS2944 (A0A816SDA2), OVN521_LOCUS6085 (A0A819DUI1), OVN521_LOCUS13939 (A0A819MLL7), OVN521_LOCUS26458 (A0A820B4J7), OVN521_LOCUS48244 (A0A821I6V4)

Pathway: phosphatidylethanolamine biosynthesis (phospholipid metabolism) in Rotaria magnacalcarata.
